Organism: Dictyostelium discoideum

Inferred computationally, by protein orthology, from the curated human pathway; names of forms and residue numbers follow that pathway's proteins.

Steps, following the curated links (steps without a link are placed after those that make their inputs):

Step 1. Active G alpha (q) binds RGS proteins
Inputs: G protein alpha:GTP complex + RGS1,2,3,4,5,13,16,17,18,19,21
Outputs: G alpha (q):GTP:RGS
Takes place in: plasma membrane
Where:
  G protein alpha:GTP complex = complex of G-protein alpha (q/11/14/15), GTP
  G-protein alpha (q/11/14/15) = any of Homologues of GNA11, Homologues of GNA14
  Homologues of GNA11 = any of GNA11 (gpaB), GNA11 (gpaA), GNA11 (gpaD), GNA11 (gpaE), GNA11 (gpaF), GNA11 (gpaG), GNA11 (gpaH), GNA11 (gpaC), GNA11 (gbqA), GNA11 (gpaL), GNA11 (gpaJ), GNA11 (gpaK)
  Homologues of GNA14 = any of GNA14 (gpaB), GNA14 (gpaA), GNA14 (gpaD), GNA14 (gpaE), GNA14 (gpaF), GNA14 (gpaG), GNA14 (gpaH), GNA14 (gpaC), GNA14 (gbqA), GNA14 (gpaL), GNA14 (gpaJ), GNA14 (gpaK)
  RGS1,2,3,4,5,13,16,17,18,19,21 = any of Homologues of RGS1, Homologues of RGS13, Homologues of RGS16, Homologues of RGS17, Homologues of RGS18, RGS19 (DDB_G0273033), Homologues of RGS2, Homologues of RGS21, Homologues of RGS4, Homologues of RGS5
  Homologues of RGS1 = any of RGS1 (DDB_G0286173), RGS1 (DDB_G0282583), RGS1 (DDB_G0273033)
  Homologues of RGS13 = any of RGS13 (DDB_G0286173), RGS13 (DDB_G0282583), RGS13 (DDB_G0273033)
  Homologues of RGS16 = any of RGS16 (DDB_G0286173), RGS16 (DDB_G0282583), RGS16 (DDB_G0273033)
  Homologues of RGS17 = any of RGS17 (DDB_G0286173), RGS17 (DDB_G0282583), RGS17 (DDB_G0273033)
  Homologues of RGS18 = any of RGS18 (DDB_G0286173), RGS18 (DDB_G0282583), RGS18 (DDB_G0273033)
  Homologues of RGS2 = any of RGS2 (DDB_G0286173), RGS2 (DDB_G0282583), RGS2 (DDB_G0273033)
  Homologues of RGS21 = any of RGS21 (DDB_G0286173), RGS21 (DDB_G0282583), RGS21 (DDB_G0273033)
  Homologues of RGS4 = any of RGS4 (DDB_G0286173), RGS4 (DDB_G0282583), RGS4 (DDB_G0273033)
  Homologues of RGS5 = any of RGS5 (DDB_G0286173), RGS5 (DDB_G0282583), RGS5 (DDB_G0273033)
  G alpha (q):GTP:RGS = complex of G protein alpha:GTP complex, RGS1,2,3,4,5,13,16,17,18,19,21
References, PMID: 12120503, 18434541
Next: step 2

Step 2. G alpha (q) in G (q):RGS complex is inactivated
Inputs: G alpha (q):GTP:RGS [plasma membrane]
Outputs: G alpha (q):GDP:RGS [plasma membrane] + Pi [cytosol]
Catalyst: G alpha (q):GTP:RGS [plasma membrane], GTPase activity (active unit: Homologues of RGS2) (EC 3.6.5.-)
Where:
  G alpha (q):GDP:RGS = complex of G-protein alpha (q/11/14/15), RGS1,2,3,4,5,13,16,17,18,19,21, GDP
References, PMID: 12120503, 18434541
Next: step 3

Step 3. G alpha (q):RGS dissociates to inactive G alpha (q)
Inputs: G alpha (q):GDP:RGS
Outputs: G-protein alpha (q/11):GDP + RGS1,2,3,4,5,13,16,17,18,19,21
Takes place in: plasma membrane
Where:
  G-protein alpha (q/11):GDP = complex of G-protein alpha (q/11/14/15), GDP
References, PMID: 12120503, 18434541

Step 4. PLC-beta hydrolyses PIP2 to DAG and IP3
Inputs: PLC-beta:G-alpha(q/11):PIP2
Outputs: PLC-beta:G-alpha(q/11):DAG:IP3
Takes place in: plasma membrane
Catalyst: Activated PLC beta 1/4, C-type glycerophospholipase activity (active unit: PLC-beta) (EC 3.1.4.3)
Where:
  PLC-beta:G-alpha(q/11):PIP2 = complex of PIP2, Activated PLC beta 1/4
  PIP2 = 1-phosphatidyl-1D-myo-inositol 4,5-bisphosphate(5-)
  Activated PLC beta 1/4 = complex of G protein alpha:GTP complex, PLC-beta
  PLC-beta = any of PLCB1, PLCB2, PLCB3, PLCB4
  PLC-beta:G-alpha(q/11):DAG:IP3 = complex of DAG, IP3, Activated PLC beta 1/4
  DAG = 1,2-diacyl-sn-glycerol
  IP3 = 1D-myo-inositol 1,4,5-trisphosphate(6-)
References, PMID: 2841328, 11015615
Leads on, in another pathway, to: Activation of Protein Kinase C novel isoforms; DAG is metabolized by DAGL to 2-AG; Binding of IP3 to IP3 receptor; Activation of conventional Protein Kinase C; DAG kinase produces phosphatidic acid from DAG

Step 5. G alpha (q) auto-inactivates by hydrolysing GTP to GDP
Inputs: G protein alpha:GTP complex
Outputs: G-protein alpha (q/11):GDP
Takes place in: plasma membrane
Catalyst: G protein alpha:GTP complex, GTPase activity (EC 3.6.5.-)
Activators (+): RGS proteins active for G alpha (q)
Where:
  RGS proteins active for G alpha (q) = any of Homologues of RGS2, RGS19 (DDB_G0273033), Homologues of RGS18, Homologues of RGS21
References, PMID: 7937899

Genes (sub-pathways included) (29): DDB_G0269086, DDB_G0271890, DDB_G0273033, DDB_G0277449, DDB_G0278621, DDB_G0282583, DDB_G0286173, DDB_G0288795, DDB_G0289839, DDB_G0291205, DDB_G0291354, dgkA, erkA, gbqA, glkA, gpaA, gpaB, gpaC, gpaD, gpaE, gpaF, gpaG, gpaH, gpaJ, gpaK, gpaL, iplA, pkbA, plc

These steps make up the pathway: G alpha (q) signalling events
Reactome R-DDI-416476

Parent pathway: GPCR downstream signalling
Sub-pathways:
- Gastrin-CREB signalling pathway via PKC and MAPK
- Effects of PIP2 hydrolysis

References, PMID: 19212139, 9770463, 18434541, 9296496, 16102047